Organism: Manihot esculenta
Source: CassavaCyc enzyme list, placed on PMN pathways by enzyme name (computationally predicted pathway/genome database)

Reactions in order:
1. dioxygen + α-linolenate => 13(S)-HPOTE (EC 1.13.11.12)
   enzyme: linolenate 13S-lipoxygenase, encoded by Manes.10G148800, Manes.10G149000, Manes.10G149100, Manes.11G019100, Manes.16G027950, Manes.16G028000, Manes.12G014400, Manes.01G086050, Manes.07G002400, Manes.07G002500, Manes.15G027700, Manes.04G145800, Manes.09G160100
2. 13(S)-HPOTE => H2O + (9Z,13S,15Z)-12,13-epoxyoctadeca-9,11,15-trienoate (EC 4.2.1.92)
   enzyme: allene oxide synthase, encoded by Manes.15G146200, Manes.05G166200, Manes.05G166301, Manes.18G031800, Manes.18G031933
3. (9Z,13S,15Z)-12,13-epoxyoctadeca-9,11,15-trienoate => 12-oxo-cis-10,15-phytodienoate (EC 5.3.99.6)
   enzyme: allene oxide cyclase, encoded by Manes.15G146200, Manes.01G108000, Manes.02G066600, Manes.14G098200
4. H+ + NADPH + 12-oxo-cis-10,15-phytodienoate => NADP+ + 3-oxo-2-(cis-2'-pentenyl)-cyclopentane-1-octanoate (EC 1.3.1.42)
   enzyme: 12-oxophytodienoate reductase, encoded by Manes.18G120400, Manes.18G120501, Manes.18G120601, Manes.18G120700, Manes.05G124200, Manes.03G039700, Manes.18G120300
5. 3-oxo-2-(cis-2'-pentenyl)-cyclopentane-1-octanoate + coenzyme A + ATP => 3-oxo-2-(cis-2'-pentenyl)-cyclopentane-1-octanoyl-CoA + AMP + diphosphate (EC 6.2.1)
   enzyme: 3-oxo-2-(2'-[Z]-pentenyl)cyclopentane-1-octanoate CoA ligase, encoded by Manes.11G094980, Manes.05G136100, Manes.17G006400, Manes.04G015100, Manes.18G006830, Manes.04G057752, Manes.09G065500, Manes.14G053850, Manes.07G120132
6. 3-oxo-2-(cis-2'-pentenyl)-cyclopentane-1-octanoyl-CoA + dioxygen => 3-oxo-2-(cis-2'-pentenyl)-cyclopentane-1-(E-octa-2-enoyl)-CoA + hydrogen peroxide (EC 1.3.3.6)
   enzyme: fatty-acyl coenzyme A oxidase, encoded by Manes.01G083700, Manes.02G041600
7. 3-oxo-2-(cis-2'-pentenyl)-cyclopentane-1-(E-octa-2-enoyl)-CoA + H2O => 3-oxo-2-(cis-2'-pentenyl)-cyclopentane-1-(3R-hydroxyoctanoyl)-CoA (EC 4.2.1.17)
   no enzyme is linked to this step in the database
8. NAD+ + 3-oxo-2-(cis-2'-pentenyl)-cyclopentane-1-(3R-hydroxyoctanoyl)-CoA => NADH + H+ + 3-oxo-2-(cis-2'-pentenyl)-cyclopentane-1-(3-oxooctanoyl)-CoA (EC 1.1.1.35)
   no enzyme is linked to this step in the database
9. 3-oxo-2-(cis-2'-pentenyl)-cyclopentane-1-(3-oxooctanoyl)-CoA + coenzyme A => 3-oxo-2-(cis-2'-pentenyl)-cyclopentane-1-hexanoyl-CoA + acetyl-CoA (EC 2.3.1.16)
   no enzyme is linked to this step in the database
10. 3-oxo-2-(cis-2'-pentenyl)-cyclopentane-1-hexanoyl-CoA + dioxygen => 3-oxo-2-(cis-2'-pentenyl)-cyclopentane-1-(E-hexa-2-enoyl)-CoA + hydrogen peroxide (EC 1.3.3.6)
   enzyme: fatty-acyl coenzyme A oxidase, encoded by Manes.01G083700, Manes.02G041600
11. 3-oxo-2-(cis-2'-pentenyl)-cyclopentane-1-(E-hexa-2-enoyl)-CoA + H2O => 3-oxo-2-(cis-2'-pentenyl)-cyclopentane-1-(3R-hydroxyhexanoyl)-CoA (EC 4.2.1.17)
   no enzyme is linked to this step in the database
12. NAD+ + 3-oxo-2-(cis-2'-pentenyl)-cyclopentane-1-(3R-hydroxyhexanoyl)-CoA => NADH + H+ + 3-oxo-2-(cis-2'-pentenyl)-cyclopentane-1-(3-oxohexanoyl)-CoA (EC 1.1.1.35)
   no enzyme is linked to this step in the database
13. 3-oxo-2-(cis-2'-pentenyl)-cyclopentane-1-(3-oxohexanoyl)-CoA + coenzyme A => 3-oxo-2-(cis-2'-pentenyl)-cyclopentane-1-butanoyl-CoA + acetyl-CoA (EC 2.3.1.16)
   no enzyme is linked to this step in the database
14. 3-oxo-2-(cis-2'-pentenyl)-cyclopentane-1-butanoyl-CoA + dioxygen => 3-oxo-2-(cis-2'-pentenyl)-cyclopentane-1-(E-buta-2-enoyl)-CoA + hydrogen peroxide (EC 1.3.3.6)
   no enzyme is linked to this step in the database
15. 3-oxo-2-(cis-2'-pentenyl)-cyclopentane-1-(E-buta-2-enoyl)-CoA + H2O => 3-oxo-2-(cis-2'-pentenyl)-cyclopentane-1-(3R-hydroxybutanoyl)-CoA (EC 4.2.1.17)
   no enzyme is linked to this step in the database
16. NAD+ + 3-oxo-2-(cis-2'-pentenyl)-cyclopentane-1-(3R-hydroxybutanoyl)-CoA => NADH + H+ + 3-oxo-2-(cis-2'-pentenyl)-cyclopentane-1-(3-oxobutanoyl)-CoA (EC 1.1.1.35)
   no enzyme is linked to this step in the database
17. 3-oxo-2-(cis-2'-pentenyl)-cyclopentane-1-(3-oxobutanoyl)-CoA + coenzyme A => (+)-7-epi-jasmonoyl-CoA + acetyl-CoA (EC 2.3.1.16)
   no enzyme is linked to this step in the database
18. (+)-7-epi-jasmonoyl-CoA + H2O => H+ + (+)-7-epi-jasmonate + coenzyme A (EC 3.1.2.20)
   no enzyme is linked to this step in the database
19. (+)-7-epi-jasmonate <=> (-)-jasmonate (spontaneous)

Genes (39): Manes.10G148800, Manes.10G149000, Manes.10G149100, Manes.11G019100, Manes.16G027950, Manes.16G028000, Manes.12G014400, Manes.01G086050, Manes.07G002400, Manes.07G002500, Manes.15G027700, Manes.04G145800, Manes.09G160100, Manes.15G146200, Manes.05G166200, Manes.05G166301, Manes.18G031800, Manes.18G031933, Manes.01G108000, Manes.02G066600, Manes.14G098200, Manes.18G120400, Manes.18G120501, Manes.18G120601, Manes.18G120700, Manes.05G124200, Manes.03G039700, Manes.18G120300, Manes.11G094980, Manes.05G136100, Manes.17G006400, Manes.04G015100, Manes.18G006830, Manes.04G057752, Manes.09G065500, Manes.14G053850, Manes.07G120132, Manes.01G083700, Manes.02G041600

This is the pathway jasmonic acid biosynthesis

Identifier: PWY-735
Synonyms: jasmonate biosynthesis
Pathway class: Jasmonate Biosynthesis; Fatty Acid Derivative Biosynthesis
Evidence in the reference record: computational

Summary (from the reference record of this pathway):
Jasmonic acid (JA), its cyclic precursors and derivatives are collectively referred to as jasmonates (JAs). Jasmonates are important intracellular regulators mediating diverse developmental processes, such as seed germination, flower and fruit development, leaf abscission, and senescence [PMID 11607536]. In addition, jasmonates induce plant defense responses against a group of pathogens [PMID 10066616] and mechanical or herbivorous insect-driven wounding [PMID 1594598]. JA biosynthesis starts with the conversion of linolenate to 12-oxo-phytodienoate (OPDA) in the chloroplast, by sequential actions of lipoxygenase (LOX), allene oxide synthase (AOS) and allene oxide cyclase (AOC). OPDA once formed in the chloroplast needs to be transported into the peroxisome where it is reduced by OPDA reductase to give rise to 3-oxo-2(cis-2'-pentenyl)-cyclopentane-1-octanoate (OPC8). OPC8, in its CoA form, is converted to JA by shortening six carbons from the octanoate side chain via three cycles of beta oxidation. The final steps of JA synthesis is catalyzed by three core enzymes of the beta-oxidation cycle, acyl-CoA oxidase (ACX), multifunctional protein containing 2-trans-enoyl-CoA hydratase and 3-hydroxyacyl-CoA dehydrogenase activities, and 3-ketoacyl-CoA thiolase (KAT). JA biosynthesis is regulated at the transcriptional level. Strong correlation of gene expression of the Arabidopsis OPR3 (At2g06050) with 13-LOX (At1g72520, At1g17420), AOC (At3g25780), AOS (At5g42650) and OPCL1 (At1g20510) was reported in [PMID 16963437].
